MapMan bin: Cell wall organisation > cellulose > cellulose synthase complex (CSC) > CSC components
Species: Quercus lobata
Database: MapMan bin assignment (PLAZA 5.0)
Identifier: 21.1.1.1
Parent bin: Cell wall organisation > cellulose > cellulose synthase complex (CSC)
Child terms with annotated genes: Cell wall organisation > cellulose > cellulose synthase complex (CSC) > CSC components > cellulose synthase (CesA) (12); Cell wall organisation > cellulose > cellulose synthase complex (CSC) > CSC components > class-A endo-1,4-beta-glucanase (KOR) (2)

Cell wall organisation > cellulose > cellulose synthase complex (CSC) > CSC components > cellulose synthase (CesA) (12):
- CESA4 (cellulose synthase A4)
- IRX1 (cellulose synthase family protein)
- IRX3 (Cellulose synthase family protein)
- LOC115950719 (cellulose synthase A catalytic subunit 2 [UDP-forming]-like)
- LOC115974751 (probable cellulose synthase A catalytic subunit 3 [UDP-forming])
- LOC115974978 (cellulose synthase A catalytic subunit 1 [UDP-forming]-like)
- LOC115974980 (cellulose synthase A catalytic subunit 1 [UDP-forming])
- LOC115985647 (cellulose synthase A catalytic subunit 3 [UDP-forming]-like)
- LOC115986654 (cellulose synthase A catalytic subunit 3 [UDP-forming]-like)
- LOC115991715 (cellulose synthase A catalytic subunit 8 [UDP-forming]-like)
- QL04p006398
- QL04p006442

Cell wall organisation > cellulose > cellulose synthase complex (CSC) > CSC components > class-A endo-1,4-beta-glucanase (KOR) (2):
KOR2, GH9A1
